NGF-stimulated transcription

Organism: Sus scrofa
Source: Reactome R-SSC-9031628

Inferred computationally, by protein orthology, from the curated human pathway; names of forms and residue numbers follow that pathway's proteins.

Parent pathway: Nuclear Events (kinase and transcription factor activation)

References, PMID: 18558867, 2181374, 25468936

Steps (the source gives no order):

Step 1. SGK phosphorylates CREB1
Inputs: ATP + CREB1
Outputs: phospho-CREB1 + ADP
Takes place in: nucleoplasm
Catalysed by: phospho-SGK1 {O-phospho-L-serine at 422, O-phospho-L-threonine at 256}, protein serine/threonine kinase activity (EC 2.7.11.-)
Where:
  phospho-CREB1: with O-phospho-L-serine at 133
References, PMID: 18088355, 15733869, 2052361, 10826704, 7608156

Step 2. SGK phosphorylates SRF
Inputs: ATP + SRF
Outputs: ADP + phospho-SRF
Takes place in: nucleoplasm
Catalysed by: phospho-SGK1 {O-phospho-L-serine at 422, O-phospho-L-threonine at 256}, protein serine/threonine kinase activity (EC 2.7.11.-)
Where:
  phospho-SRF: with O-phospho-L-serine at 103
References, PMID: 18088355, 15733869, 22053691

Step 3. NAB2 and CHD4 bind and repress EGR-mediated RRAD gene expression
Inputs: NAB2 + RRAD gene:EGR2 + CHD4
Outputs: RRAD gene:EGR2:NAB2:CHD4
Takes place in: nucleoplasm
Where:
  RRAD gene:EGR2 = complex of Homologues of EGR2, Ghost homologue of RRAD gene
  Homologues of EGR2 = any of EGR2
  RRAD gene:EGR2:NAB2:CHD4 = complex of Homologues of EGR2, NAB2, CHD4, Ghost homologue of RRAD gene
References, PMID: 19926875, 9418898, 8668170, 15161978, 18456662, 16574654, 10611312, 18056528, 11956230, 15102911

Genes (6): CHD4, CREB1, EGR2, NAB2, SGK1, SRF